(S)-allantoin degradation in Mesorhizobium sangaii

Class: Nitrogen metabolism. Proteins placed by automatic annotation (unreviewed entries).

Member: ureidoglycolate lyase (EC 4.3.2.3). Genes: allA (HNQ71_002901, A0A841P4X7)
  (S)-ureidoglycolate = urea + glyoxylate [RHEA:11304]
